MapMan bin: RNA processing > RNA surveillance > exosome complex > associated co-factor activities > exoribonuclease (Dis3/RRP44)
Species: Pisum sativum
Database: MapMan bin assignment (PLAZA 5.0)
Identifier: 16.4.1.2.2
Parent bin: RNA processing > RNA surveillance > exosome complex > associated co-factor activities

Genes assigned to this bin (1):
- Psat4g104600
